Organism: Digitaria exilis
Source: MapMan bin assignment (PLAZA 5.0)

Genes assigned to this bin (2):
- Dexi3A01G0016610
- Dexi3B01G0016940

MapMan bin: Photosynthesis > photophosphorylation > photosystem I > PS-I complex > component PsaH
Identifier: 1.1.4.2.8
Parent bin: Photosynthesis > photophosphorylation > photosystem I > PS-I complex
